# Mixta hanseatica isolate X22927

Carbohydrate-active enzymes of this genome, by CAZy family (locus or protein name [GenBank protein]).
Taxonomy ID: 2872648
Lineage: cellular organisms; Bacteria; Pseudomonadati; Pseudomonadota; Gammaproteobacteria; Enterobacterales; Erwiniaceae; Mixta
Glycoside Hydrolases (GH) in 57 proteins; GlycosylTransferases (GT) in 43 proteins; Polysaccharide Lyases (PL) in 2 proteins; Carbohydrate Esterases (CE) in 3 proteins; Auxiliary Activitys (AA) in 1 proteins; Carbohydrate-Binding Modules (CBM) in 11 proteins

GH1
  K6958_16700 [UQY43490.1]
  K6958_14335 (AscB) [UQY43074.1]
  K6958_10755 [UQY42442.1]
  K6958_08360 [UQY45649.1]
  K6958_16815 [UQY43512.1]
GH2
  K6958_00345 [UQY44200.1]
GH3
  K6958_08700 (NagZ) [UQY46108.1]
  K6958_02930 [UQY44667.1]
  K6958_07285 (BglX) [UQY45454.1]
GH4
  K6958_18440 [UQY43806.1]
GH8
  K6958_00720 (BcsZ) [UQY46022.1]
GH13
  K6958_01620 [UQY44432.1]
  K6958_02755 (TreC) [UQY44635.1]
  K6958_07650 [UQY45519.1]
  K6958_07655 [UQY45520.1]
  K6958_03490 (TreC) [UQY44764.1]
  K6958_12355 (TreY) [UQY42731.1]
GH15
  K6958_07220 [UQY45442.1]
  K6958_00995 [UQY44321.1]
GH18
  K6958_18025 (fragment) [UQY43731.1]
GH19
  K6958_06315 [UQY45287.1]
GH23
  K6958_15265 (MltF) [UQY43238.1]
  K6958_03605 (SltY) [UQY44786.1]
  K6958_17045 (MltC) [UQY43556.1]
  K6958_20725 [UQY46273.1]
  K6958_03105 [UQY44699.1]
  K6958_09295 (EmtA) [UQY46122.1]
GH23+CBM50+CBM50
  K6958_04625 (MltD) [UQY44973.1]
GH24
  K6958_05055 [UQY45052.1]
  K6958_15525 [UQY43286.1]
  K6958_12090 [UQY42684.1]
GH28
  K6958_10665 [UQY42426.1]
GH31
  K6958_15045 [UQY43196.1]
GH32
  K6958_18465 [UQY43810.1]
  K6958_15785 [UQY43330.1]
GH33
  K6958_04145 [UQY44889.1]
GH37
  K6958_09330 (TreA) [UQY45817.1]
GH42
  K6958_12840 [UQY42810.1]
GH43
  K6958_04070 [UQY44876.1]
GH53
  K6958_12845 [UQY42811.1]
GH73
  K6958_08540 (FlgJ) [UQY45681.1]
  K6958_00195 (FlgJ) [UQY44173.1]
GH77
  K6958_01585 (MalQ) [UQY44425.1]
GH91
  K6958_15770 [UQY43327.1]
GH102
  K6958_16510 (MltA) [UQY43456.1]
GH103
  K6958_11565 [UQY42589.1]
  K6958_13365 (MltB) [UQY42899.1]
GH105
  K6958_08670 [UQY46107.1]
GH186
  K6958_08380 (MdoG) [UQY46103.1]
  K6958_13905 [UQY42997.1]
GHnc
  K6958_20805 [UQY46368.1]
  K6958_08615 (MltG) [UQY45696.1]
GT2
  K6958_08385 (MdoH) [UQY45653.1]
  K6958_19715 [UQY44024.1]
  K6958_13190 [UQY42867.1]
  K6958_00710 (BcsA) [UQY44269.1]
  K6958_00410 [UQY44212.1]
  K6958_19735 [UQY44028.1]
  K6958_06460 [UQY45314.1]
  K6958_13220 [UQY42872.1]
  K6958_04530 [UQY44961.1]
GT2+GT2+GT4
  K6958_12365 [UQY42733.1]
GT4
  K6958_19705 [UQY44022.1]
  K6958_19660 [UQY44013.1]
  K6958_13150 [UQY42860.1]
  K6958_13130 [UQY46174.1]
  K6958_13210 [UQY42870.1]
  K6958_19725 [UQY44026.1]
  K6958_13155 [UQY42861.1]
GT5
  K6958_01445 (GlgA) [UQY44405.1]
GT9
  K6958_19685 (RfaF) [UQY44018.1]
  K6958_19690 (RfaC) [UQY44019.1]
  K6958_19720 (RfaQ) [UQY44025.1]
GT19
  K6958_04470 (LpxB) [UQY44949.1]
GT20
  K6958_12215 (OtsA) [UQY42706.1]
GT25
  K6958_12130 [UQY42689.1]
GT26
  K6958_19190 (RffM) [UQY43931.1]
GT28
  K6958_03955 (MurG) [UQY44854.1]
GT30
  K6958_19730 (WaaA) [UQY44027.1]
GT35
  K6958_01450 (GlgP) [UQY44406.1]
  K6958_01580 (MalP) [UQY44424.1]
GT51
  K6958_01690 (MrcA) [UQY44446.1]
  K6958_04300 (MrcB) [UQY44919.1]
  K6958_02460 (MtgA) [UQY44586.1]
  K6958_15130 (PbpC) [UQY43212.1]
GT56
  K6958_19200 [UQY43933.1]
GT73
  K6958_19695 [UQY44020.1]
GT81
  K6958_12560 [UQY42766.1]
GT119
  K6958_06575 (MrdB) [UQY46081.1]
  K6958_03950 (FtsW) [UQY44853.1]
GT120
  K6958_19195 (WzyE) [UQY43932.1]
GT121
  K6958_08845 [UQY45737.1]
GT122
  K6958_13140 [UQY42858.1]
GTnc
  K6958_13135 [UQY42857.1]
PL9
  K6958_13825 [UQY42982.1]
PL22
  K6958_18260 [UQY43772.1]
CE4
  K6958_04670 (PuuE) [UQY44981.1]
CE9
  K6958_06715 (NagA) [UQY45351.1]
CE11
  K6958_03985 (LpxC) [UQY44860.1]
AA10
  K6958_20230 (GbpA) [UQY44118.1]
CBM5+GH18
  K6958_01965 [UQY44500.1]
CBM13
  K6958_15040 [UQY43195.1]
CBM48+GH13
  K6958_01430 (GlgB) [UQY44402.1]
  K6958_12360 (GlgX) [UQY42732.1]
  K6958_12350 (TreZ) [UQY42730.1]
  K6958_01435 (GlgX) [UQY44403.1]
CBM50
  K6958_16260 (NlpD) [UQY43408.1]
  K6958_09230 (LysM) [UQY45800.1]
  K6958_11985 (MepM) [UQY42664.1]
CBM50+CBM50
  K6958_17990 (AmiB) [UQY46223.1]